Cellular respiration > oxidative phosphorylation > ATP synthase complex > membrane MF0 subcomplex
Elaeis guineensis, MapMan bin assignment (PLAZA 5.0)

Identifier: 2.4.6.1
Parent bin: Cellular respiration > oxidative phosphorylation > ATP synthase complex
Child terms with annotated genes: Cellular respiration > oxidative phosphorylation > ATP synthase complex > membrane MF0 subcomplex > subunit b (1); Cellular respiration > oxidative phosphorylation > ATP synthase complex > membrane MF0 subcomplex > subunit d (1); Cellular respiration > oxidative phosphorylation > ATP synthase complex > membrane MF0 subcomplex > subunit g (2); Cellular respiration > oxidative phosphorylation > ATP synthase complex > membrane MF0 subcomplex > subunit ATP6 (2)

Cellular respiration > oxidative phosphorylation > ATP synthase complex > membrane MF0 subcomplex > subunit b (1):
p5.00_sc06360_p0001

Cellular respiration > oxidative phosphorylation > ATP synthase complex > membrane MF0 subcomplex > subunit d (1):
p5.00_sc00039_p0079

Cellular respiration > oxidative phosphorylation > ATP synthase complex > membrane MF0 subcomplex > subunit g (2):
- p5.00_sc00116_p0035
- p5.00_sc00166_p0057

Cellular respiration > oxidative phosphorylation > ATP synthase complex > membrane MF0 subcomplex > subunit ATP6 (2):
- p5.00_sc00383_p0007
- p5.00_sc00003_p0065
